Pathway: Valine, leucine and isoleucine degradation - Caldicellulosiruptor morganii
KEGG pathway cmor00280
Organism: Caldicellulosiruptor morganii (Prokaryotes > Bacteria > other Bacillota > Caldicellulosiruptor)
Genes are placed on KEGG's reference pathway by orthology. The organism may not use every step.
Class: Metabolism > Amino acid metabolism

[Reactions]
- L-Leucine <=> 4-Methyl-2-oxopentanoate. L-Leucine + 2-Oxoglutarate <=> 4-Methyl-2-oxopentanoate + L-Glutamate (R01090, EC 2.6.1.42). Catalysed by branched-chain amino acid aminotransferase: ilvE (OTK00_000521).
- L-Valine <=> 3-Methyl-2-oxobutanoic acid. L-Valine + 2-Oxoglutarate <=> 3-Methyl-2-oxobutanoic acid + L-Glutamate (R01214, EC 2.6.1.42). Catalysed by branched-chain amino acid aminotransferase: ilvE.
- L-Isoleucine <=> (S)-3-Methyl-2-oxopentanoic acid. L-Isoleucine + 2-Oxoglutarate <=> (S)-3-Methyl-2-oxopentanoic acid + L-Glutamate (R02199, EC 2.6.1.42). Catalysed by branched-chain amino acid aminotransferase: ilvE.
